One subsystem of AGORA2 Bacteroides acidifaciens ERR2221207, a genome-scale metabolic model of Bacteroides acidifaciens ERR2221207, version 2.01: 10 reactions and 11 genes.

- D-Erythrose 4-phosphate + H2O + Phosphoenolpyruvate → 2-Dehydro-3-deoxy-D-arabino-heptonate 7-phosphate + phosphate in the cytosol. 3-deoxy-D-arabino-heptulosonate 7-phosphate synthetase (EC 4.1.2.15), encoded by ERR2221207.contigs.RAST.CDS.1352 and unknown genes.
- 2-Dehydro-3-deoxy-D-arabino-heptonate 7-phosphate → 3-Dehydroquinate + phosphate in the cytosol. 3-dehydroquinate synthase (EC 4.2.3.4), encoded by ERR2221207.contigs.RAST.CDS.2028.
- 3-Dehydroquinate → 3-Dehydroshikimate + H2O in the cytosol. 3-dehydroquinate dehydratase, irreversible (EC 4.2.1.10), encoded by ERR2221207.contigs.RAST.CDS.1371.
- 3-Dehydroshikimate + H+ + NADPH ⇌ NADP+ + Shikimate in the cytosol. shikimate dehydrogenase (EC 1.1.1.25), encoded by ERR2221207.contigs.RAST.CDS.587.
- ATP + Shikimate → ADP + H+ + Shikimate 5-phosphate in the cytosol. shikimate kinase (EC 2.7.1.71), encoded by ERR2221207.contigs.RAST.CDS.3452.
- Phosphoenolpyruvate + Shikimate 5-phosphate ⇌ 5-O-(1-Carboxyvinyl)-3-phosphoshikimate + phosphate in the cytosol. 3-phosphoshikimate 1-carboxyvinyltransferase (EC 2.5.1.19), encoded by ERR2221207.contigs.RAST.CDS.2052.
- 5-O-(1-Carboxyvinyl)-3-phosphoshikimate → chorismate + phosphate in the cytosol. chorismate synthase (EC 4.2.3.5), encoded by ERR2221207.contigs.RAST.CDS.3235.
- L-Arogenate + Oxaloacetate ⇌ L-aspartate + Prephenate in the cytosol. L-arogenate:2-oxoglutarate aminotransferase (EC 2.6.1.57), encoded by ERR2221207.contigs.RAST.CDS.1351 or ERR2221207.contigs.RAST.CDS.3497.
- H+ + Prephenate → CO2 + H2O + keto-phenylpyruvate in the cytosol. prephenate dehydratase (EC 4.2.1.51), encoded by ERR2221207.contigs.RAST.CDS.1350.
- 2-Oxoglutarate + L-phenylalanine ⇌ L-glutamate + keto-phenylpyruvate in the cytosol. Phenylalanine Transaminase (EC 2.6.1.1, 2.6.1.42, 2.6.1.5, 2.6.1.57, 2.6.1.58, 2.6.1.9), encoded by ERR2221207.contigs.RAST.CDS.1351 or (ERR2221207.contigs.RAST.CDS.3497 and ERR2221207.contigs.RAST.CDS.2650).

Genes: ERR2221207.contigs.RAST.CDS.3235, ERR2221207.contigs.RAST.CDS.1352, ERR2221207.contigs.RAST.CDS.2028, ERR2221207.contigs.RAST.CDS.1371, ERR2221207.contigs.RAST.CDS.1351, ERR2221207.contigs.RAST.CDS.3497, ERR2221207.contigs.RAST.CDS.2650, ERR2221207.contigs.RAST.CDS.1350, ERR2221207.contigs.RAST.CDS.2052, ERR2221207.contigs.RAST.CDS.587, ERR2221207.contigs.RAST.CDS.3452

Subsystem: Phenylalanine metabolism